Glycerol degradation via glycerol kinase pathway in Marinicauda pacifica

Class: Polyol metabolism. Proteins placed by automatic annotation (unreviewed entries).

Sub-pathway: sn-glycerol 3-phosphate from glycerol
Step 1 of 1: glycerol kinase (EC 2.7.1.30). Genes: glpK (E5162_08955, A0A4V3RZ73)
  glycerol + ATP = sn-glycerol 3-phosphate + ADP + H(+) [RHEA:21644]
